Protoheme biosynthesis in Rheinheimera salexigens

Class: Porphyrin-containing compound metabolism. Proteins placed by automatic annotation (unreviewed entries).

Sub-pathway: protoheme from protoporphyrin-IX
Step 1 of 1: protoporphyrin ferrochelatase (EC 4.98.1.1); coproporphyrin ferrochelatase (EC 4.99.1.9). Genes: hemH (BI198_13150, A0A1E7Q8A0)
  heme b + 2 H(+) = protoporphyrin IX + Fe(2+) [RHEA:22584]
  Fe-coproporphyrin III + 2 H(+) = coproporphyrin III + Fe(2+) [RHEA:49572]

Not placed at a step:
Other members. Genes: BI198_00850 (A0A1E7Q2B0)
